Glutathione metabolism in Paraburkholderia xenovorans LB400

Class: Sulfur metabolism. Proteins placed by automatic annotation (unreviewed entries).

Member: gamma-glutamyltransferase (EC 2.3.2.2); glutathione gamma-glutamate hydrolase (EC 3.4.19.13). Genes: Bxe_A0644 (Q13UE9)
  an N-terminal (5-L-glutamyl)-[peptide] + an alpha-amino acid = 5-L-glutamyl amino acid + an N-terminal L-alpha-aminoacyl-[peptide] [RHEA:23904]
  an S-substituted glutathione + H2O = an S-substituted L-cysteinylglycine + L-glutamate [RHEA:59468]
  glutathione + H2O = L-cysteinylglycine + L-glutamate [RHEA:28807]
Member: glutathione gamma-glutamate hydrolase (EC 3.4.19.13); gamma-glutamyltransferase (EC 2.3.2.2). Genes: Bxe_B0629 (Q13KR7)
  glutathione + H2O = L-cysteinylglycine + L-glutamate [RHEA:28807]
  an S-substituted glutathione + H2O = an S-substituted L-cysteinylglycine + L-glutamate [RHEA:59468]
  an N-terminal (5-L-glutamyl)-[peptide] + an alpha-amino acid = 5-L-glutamyl amino acid + an N-terminal L-alpha-aminoacyl-[peptide] [RHEA:23904]
Member: glutathione gamma-glutamate hydrolase (EC 3.4.19.13); gamma-glutamyltransferase (EC 2.3.2.2). Genes: Bxe_A1308 (Q13W94)
  an S-substituted glutathione + H2O = an S-substituted L-cysteinylglycine + L-glutamate [RHEA:59468]
  an N-terminal (5-L-glutamyl)-[peptide] + an alpha-amino acid = 5-L-glutamyl amino acid + an N-terminal L-alpha-aminoacyl-[peptide] [RHEA:23904]
  glutathione + H2O = L-cysteinylglycine + L-glutamate [RHEA:28807]
